# Biosynthesis of various plant secondary metabolites - Sporosarcina ureilytica
KEGG pathway surl00999
Organism: Sporosarcina ureilytica (Prokaryotes > Bacteria > Bacilli > Sporosarcina)
The steps and any description are KEGG's general ones. This genome's genes are matched to them by orthology.
Class: Metabolism > Biosynthesis of other secondary metabolites

Reactions:
* L-Methionine => S-Adenosyl-L-methionine. Orthophosphate + Diphosphate + S-Adenosyl-L-methionine <=> ATP + L-Methionine + H2O (R00177, EC 2.5.1.6). Catalysed by S-adenosylmethionine synthetase: BI350_05380.
* 3-Dehydroshikimate => 3,5-Dehydroshikimate. 3-Dehydroshikimate + NADP+ <=> 3,5-Dehydroshikimate + NADPH + H+ (R12885, EC 1.1.1.25). Catalysed by shikimate dehydrogenase: BI350_10515.
